Arginine biosynthesis - Ignavigranum ruoffiae
KEGG pathway iru00220
Organism: Ignavigranum ruoffiae (Prokaryotes > Bacteria > Bacilli > Ignavigranum)
Derived from the reference map by orthology, which does not show that the pathway is active here.
Only part of this genome's gene assignments is listed here.
Class: Metabolism > Amino acid metabolism

## Reactions
* Ammonia => L-Glutamine. ATP + L-Glutamate + Ammonia <=> ADP + Orthophosphate + L-Glutamine (R00253, EC 6.3.1.2). Catalysed by glutamine synthetase: glnA (M0R79_03055).
* Carbamoyl phosphate => L-Citrulline. Carbamoyl phosphate + L-Ornithine <=> Orthophosphate + L-Citrulline (R01398, EC 2.1.3.3). Catalysed by ornithine carbamoyltransferase: argF (M0R79_04870).
* Ammonia <=> Carbamoyl phosphate. ATP + Ammonia + HCO3- <=> ADP + Carbamoyl phosphate + H2O (R00150, EC 2.7.2.2). Catalysed by carbamate kinase: arcC (M0R79_04885).
* L-Arginine <=> L-Citrulline. L-Arginine + H2O <=> L-Citrulline + Ammonia (R00552, EC 3.5.3.6). Catalysed by arginine deiminase: arcA (M0R79_04865).
* L-Glutamine => Ammonia. L-Glutamine + H2O <=> L-Glutamate + Ammonia (R00256, EC 3.5.1.2). Catalysed by phosphoribosylformylglycinamidine synthase subunit PurQ / glutaminase: purQ (M0R79_05905).
